One subsystem of EMBL GEMs Uliginosibacterium gangwonense DSM 18521, a genome-scale metabolic model of Uliginosibacterium gangwonense DSM 18521: 35 reactions and 30 genes.
The model file names no subsystems; reactions are grouped by the subsystem or pathway that their identifiers have in BiGG, VMH, KEGG or MetaCyc, so a group may be only a fragment of its pathway.

1. 3-deoxy -D-manno-octulosonic -acid 8-phosphate synthase, EC 2.5.1.55
   D-Arabinose 5-phosphate + H2O + Phosphoenolpyruvate -> 3-Deoxy-D-manno-octulosonate 8-phosphate + Phosphate  (cytosol)
   Genes: WP_018609156.1

2. 3-deoxy-manno-octulosonate-8-phosphatase, EC 3.1.3.45
   H2O + 3-Deoxy-D-manno-octulosonate 8-phosphate -> 3-Deoxy-D-manno-2-octulosonate + Phosphate  (cytosol)
   Genes: WP_018606724.1

3. 3-deoxy-manno-octulosonate cytidylyltransferase, EC 2.7.7.38
   CTP + 3-Deoxy-D-manno-2-octulosonate -> CMP-3-deoxy-D-manno-octulosonate + Diphosphate  (cytosol)
   Genes: WP_018610511.1

4. 3-deoxy-D-manno-octulosonic acid transferase, EC 2.4.99.12
   CMP-3-deoxy-D-manno-octulosonate + 2,3,2'3'-Tetrakis(beta-hydroxymyristoyl)-D-glucosaminyl-1,6-beta-D-glucosamine 1,4'-bisphosphate -> CMP + H+ + KDO-lipid IV(A)  (cytosol)
   Genes: WP_018604342.1

5. 3-deoxy-D-manno-octulosonic acid transferase, EC 2.4.99.13
   CMP-3-deoxy-D-manno-octulosonate + KDO-lipid IV(A) -> CMP + H+ + KDO(2)-lipid IV(A)  (cytosol)
   Genes: WP_018604342.1

6. Endotoxin Synthesis (lauroyl transferase), EC 2.3.1.241
   Dodecanoyl-ACP (n-C12:0ACP) + KDO(2)-lipid IV(A) -> Acyl carrier protein + KDO(2)-lipid IV(A) with laurate  (cytosol)
   Genes: WP_018604550.1 or WP_018605160.1

7. UDP-N-acetylglucosamine acyltransferase, EC 2.3.1.129
   (R)-3-Hydroxytetradecanoyl-[acyl-carrier protein] + UDP-N-acetyl-D-glucosamine <-> Acyl carrier protein + UDP-3-O-(3-hydroxytetradecanoyl)-N-acetylglucosamine  (cytosol)
   Genes: WP_018609736.1 or (WP_018609736.1 and WP_018610069.1)

8. UDP-3-O-acetylglucosamine deacetylase, EC 3.5.1.108
   H2O + UDP-3-O-(3-hydroxytetradecanoyl)-N-acetylglucosamine -> Acetate + UDP-3-O-(3-hydroxytetradecanoyl)-D-glucosamine  (cytosol)
   Genes: WP_018605634.1

9. UDP-3-O-(3-hydroxymyristoyl)glucosamine acyltransferase, EC 2.3.1.191
   (R)-3-Hydroxytetradecanoyl-[acyl-carrier protein] + UDP-3-O-(3-hydroxytetradecanoyl)-D-glucosamine -> Acyl carrier protein + H+ + UDP-2,3-bis(3-hydroxytetradecanoyl)glucosamine  (cytosol)
   Genes: WP_018609738.1

10. Lipid A disaccaride synthase, EC 2.4.1.182
   2,3-Bis(3-hydroxytetradecanoyl)-beta-D-glucosaminyl 1-phosphate + UDP-2,3-bis(3-hydroxytetradecanoyl)glucosamine -> H+ + Lipid A Disaccharide + UDP  (cytosol)
   Genes: WP_018609735.1

11. Tetraacyldisaccharide 4'kinase, EC 2.7.1.130
   ATP + Lipid A Disaccharide -> ADP + H+ + 2,3,2'3'-Tetrakis(beta-hydroxymyristoyl)-D-glucosaminyl-1,6-beta-D-glucosamine 1,4'-bisphosphate  (cytosol)
   Genes: WP_018610513.1

12. UDP-sugar hydrolase, EC 3.6.1.54
   H2O + UDP-2,3-bis(3-hydroxytetradecanoyl)glucosamine -> 2 H+ + 2,3-Bis(3-hydroxytetradecanoyl)-beta-D-glucosaminyl 1-phosphate + UMP  (cytosol)
   Genes: WP_018606418.1

13. Endotoxin Synthesis (myristoyl transferase), EC 2.3.1.243
   KDO(2)-lipid IV(A) with laurate + Myristoyl-ACP (n-C14:0ACP) -> Acyl carrier protein + KDO(2)-lipid (A)  (cytosol)

14. Heptosyltransferase I (LPS core synthesis), EC 2.4
   ADP-L-glycero-D-manno-heptose + KDO(2)-lipid (A) -> ADP + H+ + Heptosyl-kdo2-lipidA  (cytosol)
   Genes: WP_018604343.1

15. Heptosyltransferase II (LPS core synthesis), EC 2
   ADP-L-glycero-D-manno-heptose + Heptosyl-kdo2-lipidA -> ADP + H+ + Heptosyl-heptosyl-kdo2-lipidA  (cytosol)
   Genes: WP_018605359.1 or WP_018610532.1

16. Glucosyltransferase (LPS core synthesis) (glucosyl-(1->4Hep1)-heptosyl-(1->3)-heptosyl-(1->5)-kdo2-lipidA)
   Heptosyl-heptosyl-kdo2-lipidA + UDPglucose -> H+ + UDP + Glucosyl-heptosyl-heptosyl-kdo2-lipidA  (cytosol)
   Genes: WP_018604344.1

17. Heptosyltransferase (LPS core synthesis) (heptosyl-(1->3Hep2)-glucosyl-(1->4Hep1)-heptosyl-(1->3)-heptosyl-(1->5)-kdo2-lipidA)
   ADP-L-glycero-D-manno-heptose + Glucosyl-heptosyl-heptosyl-kdo2-lipidA -> ADP + H+ + Heptosyl-glucosyl-heptosyl-heptosyl-kdo2-lipidA  (cytosol)

18. Geobacter metallireucens modelified lipid A transport via ABC system (periplasm)
   ATP [cytosol] + H2O [cytosol] + Heptosyl-glucosyl-heptosyl-heptosyl-kdo2-lipidA [cytosol] -> ADP [cytosol] + H+ [cytosol] + Phosphate [cytosol] + Heptosyl-glucosyl-heptosyl-heptosyl-kdo2-lipidA [periplasm]
   Genes: WP_018605215.1

19. 4-amino-4-deoxy-L-arabinotransferase (LPS lipid A modification, periplasmic face of membrane))
   Undecaprenyl phosphate-4-amino-4-deoxy-L-arabinose + Heptosyl-glucosyl-heptosyl-heptosyl-kdo2-lipidA -> Undecaprenyl phosphate + 4-Amino-4-deoxy-L-arabinose modified core oligosaccharide lipid A (G. metallireducens, variant 1)  (periplasm)
   Genes: WP_018606395.1

20. G. metallireducens core lipid A transport via ABC system (periplasm to extracellular)
   ATP [cytosol] + H2O [cytosol] + 4-Amino-4-deoxy-L-arabinose modified core oligosaccharide lipid A (G. metallireducens, variant 1) [periplasm] -> ADP [cytosol] + H+ [cytosol] + Phosphate [cytosol] + 4-Amino-4-deoxy-L-arabinose modified core oligosaccharide lipid A (G. metallireducens, variant 1) [extracellular space]

21. Undecaprenyl phosphate transport (cytoplasm to periplasm)
   Undecaprenyl phosphate [periplasm] -> Undecaprenyl phosphate [cytosol]

22. Lipid A transport via ABC system (periplasm)
   ATP [cytosol] + H2O [cytosol] + KDO(2)-lipid (A) [cytosol] -> ADP [cytosol] + H+ [cytosol] + Phosphate [cytosol] + KDO(2)-lipid (A) [periplasm]
   Genes: WP_018605215.1 or WP_018606909.1

23. Lipid A transport via vector (periplasm to extracellular)
   KDO(2)-lipid (A) [periplasm] -> KDO(2)-lipid (A) [extracellular space]

24. Endotoxin Synthesis (palmitoleoyl ACP)
   Cis-hexadec-9-enoyl-[acyl-carrier protein] (n-C16:1) + KDO(2)-lipid IV(A) -> Acyl carrier protein + KDO(2)-lipid IV(A) with palmitoleoyl  (cytosol)
   Genes: WP_018604551.1

25. Endotoxin Synthesis (myristoyl transferase)
   KDO(2)-lipid IV(A) with palmitoleoyl + Myristoyl-ACP (n-C14:0ACP) -> Acyl carrier protein + Cold adapted KDO(2)-lipid (A)  (cytosol)

26. Lipid (cold) A transport via ABC system (periplasm)
   ATP [cytosol] + H2O [cytosol] + Cold adapted KDO(2)-lipid (A) [cytosol] -> ADP [cytosol] + H+ [cytosol] + Phosphate [cytosol] + Cold adapted KDO(2)-lipid (A) [periplasm]
   Genes: WP_018606909.1

27. Cold lipid A transport via vector (periplasm to extracellular)
   Cold adapted KDO(2)-lipid (A) [periplasm] -> Cold adapted KDO(2)-lipid (A) [extracellular space]

28. Sedoheptulose 7-phosphate isomerase, EC 5.3.1.28
   Sedoheptulose 7-phosphate -> D-Glycero-D-manno-heptose 7-phosphate  (cytosol)
   Genes: WP_018604576.1 or WP_018609373.1

29. D-glycero-D-manno-heptose 7-phosphate kinase
   ATP + D-Glycero-D-manno-heptose 7-phosphate -> ADP + D-Glycero-D-manno-heptose 1,7-bisphosphate + H+  (cytosol)
   Genes: WP_018605390.1 or WP_018606338.1 or WP_018609379.1

30. D-glycero-D-manno-heptose 1,7-bisphosphate phosphatase
   D-Glycero-D-manno-heptose 1,7-bisphosphate + H2O -> D-Glycero-D-manno-heptose 1-phosphate + Phosphate  (cytosol)
   Genes: WP_018606565.1 or WP_018610058.1

31. D-glycero-D-manno-hepose 1-phosphate adenyltransferase, EC 2.7.7.70
   ATP + D-Glycero-D-manno-heptose 1-phosphate + H+ -> ADP-D-glycero-D-manno-heptose + Diphosphate  (cytosol)
   Genes: WP_018605390.1 or WP_018606338.1 or WP_018609379.1

32. ADP-D-glycero-D-manno-heptose epimerase, EC 5.1.3.20
   ADP-D-glycero-D-manno-heptose -> ADP-L-glycero-D-manno-heptose  (cytosol)
   Genes: WP_018606337.1

33. UDP-glucuronate C-4'' decarboxylase, EC 1.1.1.305
   NAD+ + UDP-D-glucuronate -> CO2 + NADH + UDP-4-keto-pyranose  (cytosol)

34. UDP-4''-ketopentose:UDP-4-amino-4-deoxy-L-arabinose aminotransferase, EC 2.6.1.87
   L-Glutamate + UDP-4-keto-pyranose <-> 2-Oxoglutarate + Uridine 5''-diphospho-{beta}-4-deoxy-4-amino-L-arabinose  (cytosol)
   Genes: WP_018606556.1

35. Transport (cytoplasm to periplasm)
   Undecaprenyl phosphate-4-amino-4-deoxy-L-arabinose [cytosol] -> Undecaprenyl phosphate-4-amino-4-deoxy-L-arabinose [periplasm]

Genes: WP_018606337.1, WP_018604550.1, WP_018605160.1, WP_018604551.1, WP_018604344.1, WP_018605215.1, WP_018605390.1, WP_018606338.1, WP_018609379.1, WP_018606565.1, WP_018610058.1, WP_018604343.1, WP_018605359.1, WP_018610532.1, WP_018610511.1, WP_018606724.1, WP_018609156.1, WP_018606395.1, WP_018606909.1, WP_018609735.1, WP_018604342.1, WP_018604576.1, WP_018609373.1, WP_018610513.1, WP_018609738.1, WP_018609736.1, WP_018610069.1, WP_018606556.1, WP_018605634.1, WP_018606418.1

Subsystem: Lipopolysaccharide Biosynthesis / Recycling